Galactose metabolism in Phaeodactylibacter xiamenensis KD52
Subsystem of EMBL GEMs Phaeodactylibacter xiamenensis KD52, a genome-scale metabolic model of Phaeodactylibacter xiamenensis KD52. It holds 4 reactions and 2 genes.
The model file names no subsystems; reactions are grouped by the subsystem or pathway that their identifiers have in BiGG, VMH, KEGG or MetaCyc, so a group may be only a fragment of its pathway.

reaction | equation | compartment | EC | gene rule | PMID
GALT: Galactose 1 phosphate uridylyltransferase | Alpha-D-Galactose 1-phosphate + H+ + UTP <=> Diphosphate + UDPgalactose | cytosol | 2.7.7.64 | - | -
RAFGH: Raffinose galactohydrolase | H2O + Raffinose => D-Galactose + Sucrose | cytosol | 3.2.1.22 | WP_044225980.1 | -
GLCAASE3: Beta-glucuronidase (tryptophanyl) | H2O + Tryptophanyl-beta-D-glucuronide => D-Glucuronate + H+ + L-Tryptophan | cytosol | - | WP_052516128.1 | -
GLCURT: Glucuronosyltransferase (tryptophanyl) | L-Tryptophan + UDP-D-glucuronate <=> UDP + Tryptophanyl-beta-D-glucuronide | cytosol | - | - | -

Genes: WP_052516128.1, WP_044225980.1